Organism: Leptospira alstonii serovar Pingchang str. 80-412. Proteins placed by automatic annotation (unreviewed entries).

Sub-pathway: L-glutamate 5-semialdehyde from L-glutamate
Step 1 of 2: glutamate 5-kinase (EC 2.7.2.11). Genes: proB (LEP1GSC193_3687, T0G322)
  L-glutamate + ATP = L-glutamyl 5-phosphate + ADP [RHEA:14877]
Step 2 of 2: glutamate-5-semialdehyde dehydrogenase (EC 1.2.1.41). Genes: proA (LEP1GSC193_3688, T0FUG8)
  L-glutamate 5-semialdehyde + phosphate + NADP(+) = L-glutamyl 5-phosphate + NADPH + H(+) [RHEA:19541]

Sub-pathway: L-proline from L-glutamate 5-semialdehyde
Step 1 of 1: pyrroline-5-carboxylate reductase (EC 1.5.1.2). Genes: proC (LEP1GSC193_1447, T0H8E4)
  L-proline + NADP(+) = (S)-1-pyrroline-5-carboxylate + NADPH + 2 H(+) [RHEA:14109]
  L-proline + NAD(+) = (S)-1-pyrroline-5-carboxylate + NADH + 2 H(+) [RHEA:14105]

Pathway: L-proline biosynthesis (amino-acid biosynthesis) in Leptospira alstonii serovar Pingchang str. 80-412.
